Base excision repair - Thermotomaculum hydrothermale
KEGG pathway thyd03410
Organism: Thermotomaculum hydrothermale (Prokaryotes > Bacteria > Acidobacteriota > Thermotomaculum)
Derived from the reference map by orthology, which does not show that the pathway is active here.
Class: Genetic Information Processing > Replication and repair

Genes
- TTHT_1976: endonuclease [K10773; EC 3.2.2.-, 4.2.99.18]
- mutY (TTHT_0290): A/G-specific adenine glycosylase [K03575; EC 3.2.2.31]
- dpo (TTHT_1161): DNA polymerase bacteriophage-type [K21929; EC 3.2.2.27]
- xthA (TTHT_1173): exodeoxyribonuclease III [K01142; EC 3.1.11.2]
- nfo (TTHT_0011): deoxyribonuclease IV [K01151; EC 3.1.21.2]
- polA (TTHT_1563): DNA polymerase I [K02335; EC 2.7.7.7]
- TTHT_1993: conserved hypothetical protein [K01972; EC 6.5.1.2]
